Hydrolases: acting on carbon-carbon bonds (EC 3.7) in the metabolic network bigg_Recon3D of Homo sapiens (Human)

- 3 Hydroxy L kynurenine hydrolase (HKYNH): 3-hydroxy-L-kynurenine + H2O => L-alanine + 3-hydroxyanthranilate + H(+) [cytoplasm]. Genes: KYNU. EC 3.7.1.3
- Kynureninase (KYN): L-kynurenine + H2O => L-alanine + anthranilate + H(+) [cytoplasm]. Genes: KYNU. EC 3.7.1.3
- L-Formylkynurenine hydrolase (LFORKYNHYD): N-formylkynurenine + H2O => L-alanine + H(+) + N-formylanthranilate [cytoplasm]. Genes: KYNU. EC 3.7.1.3
- Fumarylacetoacetase (FUMAC): 4-fumarylacetoacetate + H2O => H(+) + acetoacetate + fumarate [cytoplasm]. Genes: FAH. EC 3.7.1.2
